A KEGG organism pathway
Organism: Paraglaciecola hydrolytica S66
Projected from a reference pathway through KEGG orthologs, so not all of it need apply to this organism.
Only part of this genome's gene assignments is listed here.

Reactions:
  alpha-D-Glucosamine 1-phosphate => N-Acetyl-alpha-D-glucosamine 1-phosphate. Acetyl-CoA + alpha-D-Glucosamine 1-phosphate <=> CoA + N-Acetyl-alpha-D-glucosamine 1-phosphate (R05332, EC 2.3.1.157). Catalysed by bifunctional UDP-N-acetylglucosamine pyrophosphorylase / glucosamine-1-phosphate N-acetyltransferase: glmU (AX660_06295).
  N-Acetyl-alpha-D-glucosamine 1-phosphate => UDP-N-acetyl-alpha-D-glucosamine. UTP + N-Acetyl-alpha-D-glucosamine 1-phosphate <=> Diphosphate + UDP-N-acetyl-alpha-D-glucosamine (R00416, EC 2.7.7.23). Catalysed by bifunctional UDP-N-acetylglucosamine pyrophosphorylase / glucosamine-1-phosphate N-acetyltransferase: glmU.

The pathway described above: Amino sugar and nucleotide sugar metabolism - Paraglaciecola hydrolytica S66
KEGG pathway phyd00520
Class: Metabolism > Glycan biosynthesis and metabolism
